Lysine metabolism in Flavobacterium sasangense DSM 21067
Subsystem of EMBL GEMs Flavobacterium sasangense DSM 21067, a genome-scale metabolic model of Flavobacterium sasangense DSM 21067. It holds 16 reactions and 8 genes.
The model file names no subsystems; reactions are grouped by the subsystem or pathway that their identifiers have in BiGG, VMH, KEGG or MetaCyc, so a group may be only a fragment of its pathway.

reaction | equation | compartment | EC | gene rule | PMID
LYSMO: Lysine oxygenase | L-Lysine + O2 → CO2 + H+ + H2O + 5-Aminopentanamide | cytosol | 1.13.12.2 | WP_026724513.1 | -
APENTAMAH | H2O + 5-Aminopentanamide → 5-Aminopentanoate + Ammonia | cytosol | 3.5.1.30 | - | -
APTNAT: 5-aminopentanoate:2-oxoglutarate aminotransferase | 2-Oxoglutarate + 5-Aminopentanoate ⇌ L-Glutamate + 5-Oxopentanoate | cytosol | 2.6.1.48 | - | -
AATA: 2 aminoadipate transaminase | L-Glutamate + 2 Oxoadipate ⇌ 2-Oxoglutarate + L 2 Aminoadipate | cytosol | 2.6.1.39 | - | -
DLYSOXGAT: D Lysine2 oxoglutarate aminotransferase | 2-Oxoglutarate + D-Lysine ⇌ D-Glutamate + 6-Amino-2-oxohexanoate | cytosol | - | - | -
AOXHEXCYCL: PPD2CSPp spontaneous cyclization reaction | 6-Amino-2-oxohexanoate ⇌ H2O + Delta1-Piperideine-2-carboxylate | cytosol | - | - | -
1PPDCRc: L PipecolateNADP 2 oxidoreductase | H+ + Nicotinamide adenine dinucleotide phosphate - reduced + Delta1-Piperideine-2-carboxylate → Nicotinamide adenine dinucleotide phosphate + L-Pipecolate | cytosol | 1.5.1.21 | - | -
LPCOXc: L Pipecolateoxygen 1 6 oxidoreductase | O2 + L-Pipecolate → H+ + Hydrogen peroxide + 2,3,4,5-Tetrahydropyridine-2-carboxylate | cytosol | 1.5.3.7 | - | -
AADSACYCL: AAPSAS | H+ + H2O + 2,3,4,5-Tetrahydropyridine-2-carboxylate ⇌ L 2 Aminoadipate 6 semialdehyde | cytosol | 1.2.1.31, 1.4.1.18 | - | -
AASAD3: L-aminoadipate-semialdehyde dehydrogenase (NADH) | H2O + Nicotinamide adenine dinucleotide + L 2 Aminoadipate 6 semialdehyde → 2 H+ + Nicotinamide adenine dinucleotide - reduced + L 2 Aminoadipate | cytosol | 1.2.1.31 | WP_026725373.1 | -
OXPTNDH: Glutarate-semialdehyde:NAD+ oxidoreductase | H2O + Nicotinamide adenine dinucleotide + 5-Oxopentanoate → 2 H+ + Nicotinamide adenine dinucleotide - reduced + Glutarate | cytosol | 1.2.1.20 | WP_008255794.1 or WP_035693268.1 | -
GLCOAS: Glutaryl-CoA synthetase | ATP + Coenzyme A + Glutarate → ADP + Phosphate + Glutaryl-CoA | cytosol | 6.2.1.6 | WP_026725823.1 | -
GLUTCOADHc: Glutaryl-CoA dehydrogenase (citosol) | Flavin adenine dinucleotide oxidized + H+ + Glutaryl-CoA → Crotonoyl-CoA + CO2 + Flavin adenine dinucleotide reduced | cytosol | 1.3.99.7 | WP_026724427.1 | -
LYSRC: Lysine racemase | L-Lysine ⇌ D-Lysine | cytosol | 5.1.1.9 | - | -
OXOADLR: 2 Oxoadipatelipoamde 2 oxidoreductase decarboxylating and acceptor succinylating | H+ + 2 Oxoadipate + Lipoamide → CO2 + S-Glutaryldihydrolipoamide | cytosol | 1.2.4.2 | WP_026724492.1 | -
GLCOASYNT: Glutaryl CoAdihydrolipoamide S succinyltransferase | Coenzyme A + S-Glutaryldihydrolipoamide → Dihydrolipoamide + Glutaryl-CoA | cytosol | 2.3.1.61 | WP_026724493.1 | -